# pheochromocytoma/paraganglioma syndrome 2

Organism: Mus musculus
Source: Rat Genome Database disease ontology annotations
Evidence codes: ISO sequence orthology

A paraganglioma characterized by the development of neuroendocrine tumors, usually in adulthood that has material_basis_in heterozygous mutation in the SDHAF2 gene.

Genes annotated directly (1):
- Sdhaf2 (succinate dehydrogenase complex assembly factor 2): ISO from CTD; ISO from OMIM; ISO from ClinVar PMID:16199547

Identifier: DOID:0061217
Synonyms: familial glomus tumors 2; Paragangliomas 2; PGL2; PPGL2
Parent terms: is a Hereditary Paraganglioma-Pheochromocytoma Syndromes
